One subsystem of AGORA2 Lachnospiraceae nov ERR1022381, a genome-scale metabolic model of Lachnospiraceae nov ERR1022381, version 2.01: 3 reactions and 4 genes.
Reactions are grouped by the subsystem they have in other AGORA2 strains.

reaction | equation | compartment | EC | gene rule | PMID
Acetyl-CoA:acetoacetyl-CoA transferase, reversible | Acetoacetyl-CoA + Acetate ⇌ Acetoacetate + Acetyl-CoA | cytoplasm | 2.8.3.8 | (ERR1022381.contigs.RAST.CDS.1181 or ERR1022381.contigs.RAST.CDS.264) and ERR1022381.contigs.RAST.CDS.1181 | -
Acetyl-CoA:butyrate-CoA transferase, reversible | Acetate + Butanoyl-CoA ⇌ Acetyl-CoA + Butyrate | cytoplasm | 2.8.3.8 | (ERR1022381.contigs.RAST.CDS.264 or ERR1022381.contigs.RAST.CDS.1181) and ERR1022381.contigs.RAST.CDS.1181 | -
acyl-CoA dehydrogenase (butanoyl-CoA) | crotonoyl-CoA(4-) + proton + Nicotinamide adenine dinucleotide - reduced ⇌ Butanoyl-CoA + Nicotinamide adenine dinucleotide | cytoplasm | 1.3.8.1 | ERR1022381.contigs.RAST.CDS.2958 or ERR1022381.contigs.RAST.CDS.2960 | -

Subsystem: Butanoate metabolism